Heme biosynthesis in Paenisporosarcina cavernae K2R23-3

Genome GCF_003595195.1 (Bacilli); 10 of 14 orthologous groups present.

- GlnS, Glutamyl-tRNA synthetase (COG0008; EC 6.1.1.17): D3873_RS12680 (WP_119884348.1, 487 aa)
  tRNA(Glu) + L-glutamate + ATP = L-glutamyl-tRNA(Glu) + AMP + diphosphate
- HemA, Glutamyl-tRNA reductase (COG0373; EC 1.2.1.70): D3873_RS07655 (WP_119883512.1, 455 aa)
  (S)-4-amino-5-oxopentanoate + tRNA(Glu) + NADP(+) = L-glutamyl-tRNA(Glu) + NADPH + H(+)
- HemL, Glutamate-1-semialdehyde aminotransferase (COG0001; EC 5.4.3.8): D3873_RS07630 (WP_119883507.1, 430 aa), D3873_RS10280 (WP_119883937.1, 430 aa)
  (S)-4-amino-5-oxopentanoate = 5-aminolevulinate
- HemB, Delta-aminolevulinic acid dehydratase (porphobilinogen synthase) (COG0113; EC 4.2.1.24): D3873_RS07635 (WP_119883508.1, 327 aa)
  2 5-aminolevulinate = porphobilinogen + 2 H2O + H(+)
- HemC, Porphobilinogen deaminase (COG0181; EC 2.5.1.61): D3873_RS07645 (WP_119883510.1, 309 aa)
  4 porphobilinogen + H2O = hydroxymethylbilane + 4 NH4(+)
- HemD, Uroporphyrinogen-III synthase (COG1587; EC 4.2.1.75): D3873_RS07640 (WP_119883509.1, 241 aa)
  hydroxymethylbilane = uroporphyrinogen III + H2O
- HemE, Uroporphyrinogen-III decarboxylase (COG0407; EC 4.1.1.37): D3873_RS09880 (WP_119883881.1, 348 aa)
  uroporphyrinogen III + 4 H(+) = coproporphyrinogen III + 4 CO2
- HemN, Coproporphyrinogen III oxidase, SAM-dependent (COG0635; EC 1.3.98.3): D3873_RS06915 (WP_119883368.1, 378 aa), D3873_RS09990 (WP_119883900.1, 502 aa)
  coproporphyrinogen III + 2 S-adenosyl-L-methionine = protoporphyrinogen IX + 2 5'-deoxyadenosine + 2 L-methionine + 2 CO2
- HemY, Protoporphyrinogen IX oxidase (COG1232; EC 1.3.3.4): D3873_RS09870 (WP_119883880.1, 474 aa)
  protoporphyrinogen IX + 3 O2 = protoporphyrin IX + 3 H2O2
- HemH, Protoheme ferro-lyase (ferrochelatase) (COG0276; EC 4.99.1.1): D3873_RS09875 (WP_119884525.1, 306 aa)
Not found in this genome: HemF (COG0408), FldA (COG0716), HemJ (COG1981), CysG2 (COG1648)
